2758443.3 (emmamglass/ProbioticsAndWomensHealth): Fructose and mannose metabolism
Organism: Mixta mediterraneensis
20 reactions and 40 genes.
The model file names no subsystems; reactions are grouped by the subsystem or pathway that their identifiers have in BiGG, VMH, KEGG or MetaCyc, so a group may be only a fragment of its pathway.
Gene identifiers with a prefix, such as pva:Pvag_1592, appear to be sequence matches in KEGG and can belong to other species.

- beta-D-Mannose + Protein N-pros-phosphohistidine <=> D-mannose-6-phosphate + Protein histidine in the cytosol. Protein-N(pai)-phosphohistidine:sugar N(pai)-phosphotransferase (EC 2.7.1.69), encoded by pva:Pvag_1592 or lalw:BTM29_03550 or pam:PANA_2147 or pam:PANA_2146.
- D-mannose-6-phosphate <=> 6-O-phosphonato-beta-D-fructofuranose in the cytosol. D-mannose-6-phosphate aldose-ketose-isomerase (EC 5.3.1.8), encoded by pagg:AL522_13555.
- ATP + D-Fructose <=> ADP + H+ + 6-O-phosphonato-beta-D-fructofuranose in the cytosol. ATP:D-fructose 6-phosphotransferase (EC 2.7.1.1, 2.7.1.4), encoded by pstw:DSJ_05700 or asoc:CB4_03259.
- D-mannitol-1-phosphate + NAD <=> NADH + H+ + 6-O-phosphonato-beta-D-fructofuranose in the cytosol. D-Mannitol-1-Phosphate:Nad+ 5-Oxidoreductase (EC 1.1.1.140), encoded by pagc:BEE12_07205.
- D-Fructose + Protein N-pros-phosphohistidine <=> D-fructose-1-phosphate + Protein histidine in the cytosol. Protein-N(pai)-phosphohistidine:sugar N(pai)-phosphotransferase (EC 2.7.1.69), encoded by pans:FCN45_16530 or ain:Acin_1425 or pstw:DSJ_16405 or kln:LH22_05465 or pao:Pat9b_3370 or pam:PANA_3363.
- D-fructose-1-phosphate <=> D-Glyceraldehyde + Glycerone-phosphate in the cytosol. D-Fructose 1-phosphate D-glyceraldehyde-3-phosphate-lyase (EC 4.1.2.13), encoded by plf:PANA5342_0694 or pam:PANA_3203 or pam:PANA_2380 or pao:Pat9b_3373 or pans:FCN45_12675.
- L-Rhamnulose 1-phosphate <=> L-Lactaldehyde + Glycerone-phosphate in the cytosol. L-Rhamnulose-1-phosphate lactaldehyde-lyase (EC 4.1.2.19), encoded by pva:Pvag_1394.
- L-Fuculose1-phosphate <=> Glycerone-phosphate + L-Lactaldehyde in the cytosol. L-Fuculose-1-Phosphate Lactaldehyde-Lyase (EC 4.1.2.17), encoded by cbol:CGC65_27245.
- ATP + D-Glyceraldehyde <=> ADP + H+ + Glyceraldehyde3-phosphate in the cytosol. ATP:D-glyceraldehyde 3-phosphotransferase (EC 2.7.1.28), encoded by ent:Ent638_3653 or ami:Amir_2647.
- ATP + D-fructose-1-phosphate <=> ADP + H+ + D-fructose-1,6-bisphosphate in the cytosol. Fructose-1-Phosphate Kinase (EC 2.7.1.56), encoded by pva:Pvag_2042.
- D-Mannitol + Protein N-pros-phosphohistidine <=> 1-O-phosphonato-D-mannitol + Protein histidine in the cytosol. Protein-N(pai)-phosphohistidine:sugar N(pai)-phosphotransferase (EC 2.7.1.69), encoded by hau:Haur_1527 or dat:HRM2_08670 or pagc:BEE12_07210.
- D-Mannitol + NAD <=> NADH + H+ + D-Fructose in the cytosol. D-Mannitol:NAD+ 2-oxidoreductase (EC 1.1.1.11, 1.1.1.124, 1.1.1.138), encoded by psts:E05_23030 or plf:PANA5342_1398.
- Sorbitol + NAD <=> NADH + H+ + D-Fructose in the cytosol. D-Glucitol:NAD+ 2-oxidoreductase (EC 1.1.1.124, 1.1.1.138, 1.1.1.14), encoded by pmad:BAY61_03015 or cth:Cthe_0388.
- Levan + H2O <=> D-Fructose in the cytosol. beta-D-Fructan fructohydrolase (EC 3.2.1.80), encoded by marf:CJ739_2575.
- D-Mannose1-phosphate + GTP => GDP-mannose + PPi in the cytosol. Mannose-1-Phosphate Guanylyltransferase (EC 2.7.7.13), encoded by ful:C4N20_04100.
- D-Allose 6-phosphate <=> Allulose 6-phosphate in the cytosol. D-Allose-6-Phosphate Aldose-Ketose-Isomerase (EC 5.3.1.-), encoded by pcay:FRD00_24375 or hor:Hore_17930 or pao:Pat9b_4289.
- 2-(alpha-D-Mannosyl)-3-phosphoglycerate + H2O => alpha-Mannosylglycerate + Phosphate in the cytosol. alpha-D-mannosyl-3-phosphoglycerate phosphohydrolase (EC 3.1.3.70), encoded by pva:Pvag_1804.
- L-Rhamnonate => 2-Dehydro-3-deoxy-L-rhamnonate + H2O in the cytosol. L-Rhamnonate hydro-lyase (EC 4.2.1.90), encoded by psab:PSAB_20225.
- alpha-L-Rhamnose <=> L-Rhamnulose in the cytosol. L-Rhamnose ketol-isomerase (EC 5.3.1.14), encoded by pagc:BEE12_16960.
- L-Rhamnulose + ATP <=> ADP + H+ + L-Rhamnulose 1-phosphate in the cytosol. ATP:L-rhamnulose 1-phosphotransferase (EC 2.7.1.5), encoded by pagg:AL522_14235.